L-cysteine biosynthesis in Filimonas effusa

Class: Amino-acid biosynthesis. Proteins placed by automatic annotation (unreviewed entries).

Sub-pathway: L-cysteine from L-serine
Step 2 of 2: cysteine synthase (EC 2.5.1.47). Genes: cysM (ESB13_03180, A0A4Q1DAA6)
  O-acetyl-L-serine + hydrogen sulfide = L-cysteine + acetate [RHEA:14829]

Not placed at a step:
Other members. Genes: ESB13_12970 (A0A4Q1D5T6)
